Pathway: Biosynthesis of vancomycin group antibiotics - Solidesulfovibrio magneticus
KEGG pathway dma01055
Organism: Solidesulfovibrio magneticus (Prokaryotes > Bacteria > Thermodesulfobacteriota > Solidesulfovibrio)
Derived from the reference map by orthology, which does not show that the pathway is active here.
Class: Metabolism > Metabolism of terpenoids and polyketides

Reactions:
- dTDP-glucose => dTDP-4-oxo-6-deoxy-D-glucose. dTDP-glucose <=> dTDP-4-oxo-6-deoxy-D-glucose + H2O (R06513, EC 4.2.1.46). Catalysed by dTDP-glucose 4,6-dehydratase: rmlB (DMR_28600).
- dTDP-4-oxo-6-deoxy-D-glucose => dTDP-3,4-dioxo-2,6-dideoxy-D-glucose. dTDP-4-oxo-6-deoxy-D-glucose <=> dTDP-3,4-dioxo-2,6-dideoxy-D-glucose + H2O (R05518, EC 4.2.1.159). Catalysed by dTDP-4-dehydro-6-deoxy-alpha-D-glucopyranose 2,3-dehydratase: DMR_07580.
- dTDP-3,4-dioxo-2,6-dideoxy-D-glucose => dTDP-3-amino-2,3,6-trideoxy-4-keto-D-glucose. dTDP-3,4-dioxo-2,6-dideoxy-D-glucose + L-Glutamate <=> dTDP-3-amino-2,3,6-trideoxy-4-keto-D-glucose + 2-Oxoglutarate (R06631, EC 2.6.1.-). Catalysed by dTDP-3-amino-2,3,6-trideoxy-4-keto-D-glucose/dTDP-3-amino-3,4,6-trideoxy-alpha-D-glucose/dTDP-2,6-dideoxy-D-kanosamine transaminase: DMR_07600.
- (S)-4-Hydroxymandelate => 4-Hydroxyphenylglyoxylate. (S)-4-Hydroxymandelate + Oxygen <=> 4-Hydroxyphenylglyoxylate + Hydrogen peroxide (R06633, EC 1.1.3.46). Catalysed by 4-hydroxymandelate oxidase: DMR_21260.
